A KEGG organism pathway
Organism: Aeromonas schubertii (Prokaryotes > Bacteria > other Gammaproteobacteria > Aeromonas)
The steps and any description are KEGG's general ones. This genome's genes are matched to them by orthology.
Only part of this genome's gene assignments is listed here.

Genes:
  rnc (WL1483_1591): ribonuclease III [K03685; EC 3.1.26.3]
  orn (WL1483_2138): oligoribonuclease [K13288; EC 3.1.-.-]

The pathway described above: Ribosome biogenesis in eukaryotes - Aeromonas schubertii
KEGG pathway asr03008
Class: Genetic Information Processing > Translation
